# Cationic antimicrobial peptide (CAMP) resistance - Pectobacterium parmentieri RNS 08-42-1A
KEGG pathway ppar01503
Organism: Pectobacterium parmentieri RNS 08-42-1A (Prokaryotes > Bacteria > Enterobacteria > Pectobacterium)
Projected from a reference pathway through KEGG orthologs, so not all of it need apply to this organism.
Class: Human Diseases > Drug resistance: antimicrobial

Interactions and regulation (reference wiring, genes placed by orthology)
  Key: -> activation, -| inhibition, => induced expression, =| repressed expression, --- binding, -+- dissociation, ..> indirect effect, -/- lost interaction, ... state change.
  C18G peptide -> A8F97_08125 [phoQ]
  A8F97_08125 [phoQ] -> A8F97_08120 [phoP]
  A8F97_08120 [phoP] => A8F97_19645 [pagP]; A8F97_12125 [arnB]; A8F97_12120 [arnC]; A8F97_12115 [arnA]; A8F97_12110 [arnD]; A8F97_12105 [arnT]; A8F97_12100 [arnE]; A8F97_12095 [arnF]
  A8F97_04100 [prtC] -| LL-37
  A8F97_21410 [basS] -> A8F97_21415 [basR]
  A8F97_21415 [basR] => A8F97_12125 [arnB]; A8F97_12120 [arnC]; A8F97_12115 [arnA]; A8F97_12110 [arnD]; A8F97_12105 [arnT]; A8F97_12100 [arnE]; A8F97_12095 [arnF]; A8F97_21420 [eptA]
  A8F97_05610 [sapA] --- A8F97_05605 [sapB]
  A8F97_05595 [sapD] --- A8F97_05605 [sapB]
  A8F97_05590 [sapF] --- A8F97_05600 [sapC]
  A8F97_01970 [cutF] -> A8F97_17730 [cpxA]
  A8F97_17730 [cpxA] -> A8F97_17725 [cpxR]
  A8F97_17725 [cpxR] => amiC/A8F97_21900 [amiABC]; A8F97_04900 [ldtA_B_C_E]; A8F97_12990 [degP]; A8F97_18870 [dsbA]; A8F97_21280 [PPIA]
  A8F97_02445 [acrA]/A8F97_15540 [acrA] --- A8F97_02440 [acrB]
  the complex of A8F97_02445 [acrA]/A8F97_15540 [acrA] + A8F97_02440 [acrB] --- A8F97_16760 [tolC]
  A8F97_01920 [lpxA] -> KDO2-lipid A
  A8F97_12065 [dltD] --- A8F97_12060 [dltB]
  A8F97_12050 [dltC] --- D-Alanine

Genes
  A8F97_08125: sensor protein PhoQ [K07637; EC 2.7.13.3]
  A8F97_08120: DNA-binding response regulator [K07660]
  A8F97_19000: phosphoethanolamine transferase [K12975; EC 2.7.8.42]
  A8F97_19645: phospholipid:lipid A palmitoyltransferase [K12973; EC 2.3.1.251]
  A8F97_12125: UDP-4-amino-4-deoxy-L-arabinose--oxoglutarate aminotransferase [K07806; EC 2.6.1.87]
  A8F97_12120: undecaprenyl-phosphate 4-deoxy-4-formamido-L-arabinose transferase [K10012; EC 2.4.2.53]
  A8F97_12115: bifunctional UDP-glucuronic acid oxidase/UDP-4-amino-4-deoxy-L-arabinose formyltransferase [K10011; EC 2.1.2.13, 1.1.1.305]
  A8F97_12110: 4-deoxy-4-formamido-L-arabinose-phosphoundecaprenol deformylase [K13014; EC 3.5.1.-]
  A8F97_12105: 4-amino-4-deoxy-L-arabinose lipid A transferase [K07264; EC 2.4.2.43]
  A8F97_12100: 4-amino-4-deoxy-L-arabinose-phospho-UDP flippase [K12962]
  A8F97_12095: 4-amino-4-deoxy-L-arabinose-phospho-UDP flippase [K12963]
  A8F97_21410: two-component system sensor histidine kinase BasS [K07643; EC 2.7.13.3]
  A8F97_21415: DNA-binding response regulator [K07771]
  A8F97_21420: phosphoethanolamine transferase EptA [K03760; EC 2.7.8.43]
  A8F97_05610: peptide ABC transporter substrate-binding protein SapA [K19226]
  A8F97_05605: peptide ABC transporter permease [K19227]
  A8F97_05600: peptide ABC transporter permease [K19228]
  A8F97_05595: peptide ABC transporter ATP-binding protein [K19229]
  A8F97_05590: peptide ABC transporter ATP-binding protein [K19230]
  A8F97_04100: serine 3-dehydrogenase [K01406; EC 3.4.24.40]
  A8F97_01970: copper homeostasis/adhesion lipoprotein NlpE [K06079]
  A8F97_17730: two-component system sensor histidine kinase CpxA [K07640; EC 2.7.13.3]
  A8F97_17725: DNA-binding response regulator [K07662]
  amiC (A8F97_01730): N-acetylmuramoyl-L-alanine amidase [K01448; EC 3.5.1.28]
  A8F97_21900: N-acetylmuramoyl-L-alanine amidase [K01448; EC 3.5.1.28]
  A8F97_04900: peptidoglycan-binding protein [K19236]
  A8F97_12990: serine endoprotease [K04771; EC 3.4.21.107]
  A8F97_18870: protein disulfide isomerase [K03673; EC 1.8.4.15]
  A8F97_21280: peptidylprolyl isomerase [K03767; EC 5.2.1.8]
  A8F97_02445: efflux transporter periplasmic adaptor subunit [K03585]
  A8F97_15540: efflux transporter periplasmic adaptor subunit [K03585]
  A8F97_02440: aminoglycoside/multidrug transporter permease [K18138]
  A8F97_16760: outer membrane channel protein TolC [K12340]
  A8F97_01920: acyl-[acyl-carrier-protein]--UDP-N-acetylglucosamine O-acyltransferase [K00677; EC 2.3.1.129]
  A8F97_12055: D-alanine--poly(phosphoribitol) ligase [K03367; EC 6.1.1.13]
  A8F97_12060: membrane-bound O-acyltransferase [K03739]
  A8F97_12050: hypothetical protein [K14188; EC 6.1.1.13]
  A8F97_12065: DltD [K03740]
